Osmoregulated periplasmic glucan (OPG) biosynthesis in Devosia geojensis

Class: Glycan metabolism. Proteins placed by automatic annotation (unreviewed entries).

Other members. Genes: VE25_12160 (A0A0F5FRR4)
